# Cell cycle organisation > DNA replication > elongation > DNA-tracking platform > PCNA sliding clamp loader complex > component RFC1

Organism: Prasinoderma coloniale
Source: MapMan bin assignment (PLAZA 5.0)

Genes assigned to this bin (1):
- PRCOL_00006813

Identifier: 13.2.3.4.2.1
Parent bin: Cell cycle organisation > DNA replication > elongation > DNA-tracking platform > PCNA sliding clamp loader complex
